Organism: Danaus chrysippus. Proteins placed by automatic annotation (unreviewed entries).

Sub-pathway: L-glutamate from L-proline
Step 2 of 2: L-glutamate gamma-semialdehyde dehydrogenase (EC 1.2.1.88). Genes: DCHRY22_LOCUS11240 (A0A8J2R970)
  L-glutamate 5-semialdehyde + NAD(+) + H2O = L-glutamate + NADH + 2 H(+) [RHEA:30235]

Pathway: L-proline degradation into L-glutamate (amino-acid degradation) in Danaus chrysippus.
